mRNA surveillance pathway - Condylostylus longicornis
KEGG pathway clon03015
Organism: Condylostylus longicornis (Eukaryotes > Animals > Insects > Diptera)
Genes are placed on KEGG's reference pathway by orthology. The organism may not use every step.
Class: Genetic Information Processing > Translation

[Interactions and regulation (reference wiring, genes placed by orthology)]
Cbp80 binds Cbp20/129617619 [NCBP2] and Upf1.
Cpsf5 binds Cpsf6.
The complex of Fip1 + Cpsf73 + CPSF2 + CPSF1 + Clp binds the complex of Wdr33 + Wdr82 + 129608082 [PPP1C]/129611286 [PPP1C]/129615467 [PPP1C] + Ssu72.
sbr binds Nxt1.
Sym binds the complex of CstF50 + CstF64 + su(f).
Rbp6 group (Rbp6, Hrb27C, 129608024 [MSI], 129606728 [MSI]) binds pAbp/129615087 [PABPC]/129617883 [PABPC].
eRF1 binds the complex of Upf1 + Upf2.
The complex of Upf1 + Upf2 binds eRF3.
eRF3 binds pAbp/129615087 [PABPC]/129617883 [PABPC].
nonC binds mts group (mts, tws, wdb, wrd, Pp2A-29B, 129607376 [PPP2R3], 129606383 [PPP2R3]).
nonC activates Upf1 by phosphorylation and binding.
mts group binds Smg5 and Smg6.
Smg5 binds Upf1.
Smg6 binds Upf1.
HBS1 binds pelo.

[Genes]
Cbp80 (129617468): nuclear cap-binding protein subunit 1 [K12882]
Cbp20 (129608660): nuclear cap-binding protein subunit 2 [K12883]
129617619: nuclear cap-binding protein subunit 2B-like [K12883]
tsu (129614376): RNA-binding protein 8A [K12876]
mago (129609740): protein mago nashi [K12877]
129607843: eukaryotic initiation factor 4A-III [K13025; EC 5.6.2.7]
Bin1 (129607528): histone deacetylase complex subunit SAP18 [K14324]
Pnn (129611160): pinin [K13114]
Acn (129614846): apoptotic chromatin condensation inducer in the nucleus isoform X1 [K12875]
RnpS1 (129616161): RNA-binding protein with serine-rich domain 1-B [K14325]
Ref1 (129612333): THO complex subunit 4 [K12881]
129605342: DEAD-box helicase Dbp80-like [K18655; EC 5.6.2.7]
129605363: DEAD-box helicase Dbp80-like isoform X1 [K18655; EC 5.6.2.7]
sbr (129619371): nuclear RNA export factor 1 [K14284]
Nxt1 (129613367): NTF2-related export protein [K14285]
Hel25E (129608708): ATP-dependent RNA helicase WM6 [K12812; EC 5.6.2.7]
Pym (129610333): partner of Y14 and mago isoform X1 [K14294]
mRNA-cap (129615641): mRNA-capping enzyme isoform X1 [K13917; EC 2.7.7.50, 3.6.1.74]
Rnmt (129613199): mRNA cap guanine-N7 methyltransferase [K00565; EC 2.1.1.56]
129611023: RNA-binding protein cabeza-like [K13098]
TBPH (129614738): TAR DNA-binding protein 43 [K23600]
Pabp2 (129610985): polyadenylate-binding protein 2 isoform X1 [K14396]
Cpsf5 (129614780): cleavage and polyadenylation specificity factor subunit 5 [K14397]
Cpsf6 (129608726): cleavage and polyadenylation specificity factor subunit 6 isoform X1 [K14398]
hrg (129606629): poly(A) polymerase type 3 [K14376; EC 2.7.7.19]
cbc (129612869): protein CLP1 homolog [K14399; EC 2.7.1.78]
CPSF1 (129606269): cleavage and polyadenylation specificity factor subunit 1 [K14401]
CPSF2 (129608437): probable cleavage and polyadenylation specificity factor subunit 2 [K14402]
Cpsf73 (129607054): cleavage and polyadenylation specificity factor 73 [K14403; EC 3.1.27.-]
Clp (129609971): cleavage and polyadenylation specificity factor subunit 4 [K14404]
Fip1 (129614296): pre-mRNA 3'-end-processing factor FIP1 [K14405]
Wdr33 (129608285): pre-mRNA 3' end processing protein WDR33 [K15542]
Wdr82 (129608705): WD repeat-containing protein 82 [K14962]
129608082: serine/threonine-protein phosphatase alpha-1 isoform isoform X1 [K06269; EC 3.1.3.16]
129611286: serine/threonine-protein phosphatase alpha-2 isoform-like [K06269; EC 3.1.3.16]
129615467: serine/threonine-protein phosphatase beta isoform [K06269; EC 3.1.3.16]
Ssu72 (129607799): RNA polymerase II subunit A C-terminal domain phosphatase SSU72 [K15544; EC 3.1.3.16]
CstF50 (129608156): cleavage stimulation factor subunit 1 [K14406]
CstF64 (129607128): cleavage stimulation factor subunit 2 tau variant [K14407]
su(f) (129616462): protein suppressor of forked isoform X1 [K14408]
Sym (129607641): symplekin [K06100]
129608024: RNA-binding protein Musashi homolog 2-like [K14411]
Rbp6 (129611548): RNA-binding protein Musashi homolog Rbp6 isoform X1 [K14411]
Hrb27C (129615868): heterogeneous nuclear ribonucleoprotein 27C [K14411]
129606728: heterogeneous nuclear ribonucleoprotein 27C-like isoform X1 [K14411]
pAbp (129611599): polyadenylate-binding protein [K13126]
129615087: ELAV-like protein 4 [K13126]
129617883: polyadenylate-binding protein 1A-like [K13126]
eRF1 (129605859): eukaryotic peptide chain release factor subunit 1 isoform X1 [K03265]
eRF3 (129612184): eukaryotic peptide chain release factor GTP-binding subunit ERF3A [K03267]
Upf1 (129606568): regulator of nonsense transcripts 1 homolog [K14326; EC 5.6.2.5, 5.6.2.3]
Upf2 (129608085): regulator of nonsense transcripts 2 [K14327]
nonC (129605635): serine/threonine-protein kinase Smg1 [K08873; EC 2.7.11.1]
Smg5 (129606011): nonsense-mediated mRNA decay factor SMG5 [K11125]
Smg6 (129606295): telomerase-binding protein EST1A [K11124; EC 3.1.-.-]
mts (129615044): serine/threonine-protein phosphatase PP2A [K04382; EC 3.1.3.16]
Pp2A-29B (129615872): serine/threonine-protein phosphatase PP2A 65 kDa regulatory subunit isoform X1 [K03456]
tws (129608787): protein phosphatase PP2A 55 kDa regulatory subunit isoform X1 [K04354]
129607376: serine/threonine-protein phosphatase 2A regulatory subunit B'' subunit alpha isoform X1 [K11583]
129606383: serine/threonine-protein phosphatase 2A regulatory subunit B'' subunit gamma-like [K11583]
wdb (129605733): serine/threonine-protein phosphatase 2A 56 kDa regulatory subunit epsilon isoform [K11584]
wrd (129616249): serine/threonine-protein phosphatase 2A 56 kDa regulatory subunit gamma isoform isoform X1 [K11584]
HBS1 (129607896): protein HBS1 [K14416]
pelo (129616577): protein pelota [K06965]
